hydroxymethylpyrimidine salvage

Organism: Mimulus guttatus
Source: MguttatusCyc enzyme list, placed on PMN pathways by enzyme name (computationally predicted pathway/genome database)

Identifier: PWY-6910
Synonyms: HMP salvage
Pathway class: Thiamine Diphosphate Salvage
Linked pathways: 4-amino-2-methyl-5-(diphosphooxymethyl)pyrimidine -> hydroxymethylpyrimidine salvage -> 4-amino-2-methyl-5-diphosphomethylpyrimidine biosynthesis
Evidence in the reference record: experimental

Summary (from the reference record of this pathway):
General Background Thiamin diphosphate, also known as vitamin B1, is known to play a fundamental role in energy metabolism. It is an essential cofactor for a variety of enzymes such as transketolase, pyruvate dehydrogenase, pyruvate decarboxylase, and α-ketoglutarate dehydrogenase [PMID 15326535]. Its discovery followed from the original early research on the anti-beriberi factor found in rice bran. Beriberi, a neurological disease, was particularly prevalent in Asia, where the refining of rice resulted in the removal of the thiamin-containing husk. Thiamin is synthesized de novo by microorganisms, plants and some lower eukaryotes (e.g. Plasmodium), but not by higher eukaryotes, which must obtain it through their diet. About This Pathway Since the de novo biosynthesis of thiamin diphosphate is a very complex process, many organisms possess various salvage pathways thart enable them to rescue thiamin fragments obtained from the environment. This pathway describes the salvage of hydroxymethylpyrimidine (HMP), a degradation product of thiamin that can be generated by thiaminase enzymes. The salvaged HMP is phosphorylated to form 4-amino-2-methyl-5-diphosphomethylpyrimidine, which is incorporated into the de novo thiamin biosynthetic pathway [PMID 18054064]. In most cases the salvage reaction is catalyzed by the biosynthetic enzyme that catalyzes the following reaction, which is part of the de novo pathway.

Reactions in order:
1. ATP + 4-amino-2-methyl-5-pyrimidinemethanol => H+ + ADP + 4-amino-2-methyl-5-(phosphooxymethyl)pyrimidine (EC 2.7.1.49; OHMETPYRKIN-RXN)
   enzyme: hydroxymethylpyrimidine kinase, encoded by Migut.B00813
2. 4-amino-2-methyl-5-(phosphooxymethyl)pyrimidine + ATP => 4-amino-2-methyl-5-(diphosphooxymethyl)pyrimidine + ADP (EC 2.7.4.7; PYRIMSYN3-RXN)
   no enzyme is linked to this step in the database

Genes (1): Migut.B00813
